L-serine biosynthesis in Aliidiomarina haloalkalitolerans

Class: Amino-acid biosynthesis. Proteins placed by automatic annotation (unreviewed entries).

Sub-pathway: L-serine from 3-phospho-D-glycerate
Step 1 of 3: phosphoglycerate dehydrogenase (EC 1.1.1.95); 2-oxoglutarate reductase (EC 1.1.1.399). Genes: CWE06_07520 (A0A432VTR5)
  (2R)-3-phosphoglycerate + NAD(+) = 3-phosphooxypyruvate + NADH + H(+) [RHEA:12641]
  (R)-2-hydroxyglutarate + NAD(+) = 2-oxoglutarate + NADH + H(+) [RHEA:49612]
Step 2 of 3: phosphoserine transaminase (EC 2.6.1.52). Genes: serC (CWE06_02440, A0A432VYI8)
  O-phospho-L-serine + 2-oxoglutarate = 3-phosphooxypyruvate + L-glutamate [RHEA:14329]
  4-(phosphooxy)-L-threonine + 2-oxoglutarate = (R)-3-hydroxy-2-oxo-4-phosphooxybutanoate + L-glutamate [RHEA:16573]
Step 3 of 3: phosphoserine phosphatase (EC 3.1.3.3). Genes: serB (CWE06_10120, A0A432VQQ1)
  O-phospho-D-serine + H2O = D-serine + phosphate [RHEA:24873]
  O-phospho-L-serine + H2O = L-serine + phosphate [RHEA:21208]
